Bifidobacterium breve NRBB50

Carbohydrate-active enzymes of this genome, by CAZy family (locus or protein name [GenBank protein]).
Taxonomy ID: 1685
Lineage: cellular organisms; Bacteria; Bacillati; Actinomycetota; Actinomycetes; Bifidobacteriales; Bifidobacteriaceae; Bifidobacterium
Glycoside Hydrolases (GH) in 48 proteins; GlycosylTransferases (GT) in 15 proteins; Carbohydrate Esterases (CE) in 2 proteins; Carbohydrate-Binding Modules (CBM) in 8 proteins

GH1
  NRBB50_1816 [AUD77429.1]
GH2
  NRBB50_1641 [AUD77257.1]
  NRBB50_1711 [AUD77327.1]
  NRBB50_0010 [AUD75689.1]
GH3
  NRBB50_0843 (fragment) [AUD76476.1]
  NRBB50_1632 [AUD77248.1]
  NRBB50_1617 [AUD77233.1]
  NRBB50_2079 [AUD77682.1]
  NRBB50_2075 [AUD77678.1]
GH5
  NRBB50_1619 [AUD77235.1]
GH13
  NRBB50_1035 [AUD76664.1]
  NRBB50_0028 (fragment) [AUD75706.1]
  NRBB50_2029 [AUD77634.1]
  NRBB50_0126 (fragment) [AUD75802.1]
  NRBB50_0667 [AUD76305.1]
  NRBB50_0440 (fragment) [AUD76080.1]
  NRBB50_0120 [AUD75796.1]
GH13+CBM25+CBM41+CBM41+CBM48+GH13
  NRBB50_0132 [AUD75808.1]
GH18+CBM5
  NRBB50_0738 [AUD76373.1]
GH29
  NRBB50_0244 [AUD75916.1]
GH30
  NRBB50_0636 [AUD76275.1]
GH31
  NRBB50_1337 [AUD76960.1]
  NRBB50_0025 [AUD75703.1]
GH32
  NRBB50_0023 [AUD75701.1]
  NRBB50_1521 [AUD77141.1]
  NRBB50_0868 [AUD76501.1]
GH33
  NRBB50_0171 [AUD75847.1]
GH35
  NRBB50_1998 [AUD77606.1]
GH36
  NRBB50_2034 [AUD77639.1]
GH38
  NRBB50_1342 [AUD76965.1]
  NRBB50_1344 [AUD76967.1]
  NRBB50_1343 [AUD76966.1]
GH43
  NRBB50_1973 (fragment) [AUD77581.1]
  NRBB50_1643 [AUD77259.1]
GH53+CBM61
  NRBB50_0506 [AUD76146.1]
GH59
  NRBB50_0641 [AUD76280.1]
GH78
  NRBB50_0634 [AUD76273.1]
GH85+CBM32
  NRBB50_1336 [AUD76959.1]
GH95
  NRBB50_1489 [AUD77111.1]
GH112
  NRBB50_1747 [AUD77362.1]
GH125
  NRBB50_1333 [AUD76956.1]
GH127
  NRBB50_0228 (fragment) [AUD75901.1]
GH154
  NRBB50_0635 [AUD76274.1]
GH172
  NRBB50_0867 [AUD76500.1]
  NRBB50_0038 [AUD75716.1]
GH176
  NRBB50_1931 [AUD77541.1]
GH184
  NRBB50_1050 [AUD76679.1]
GT2
  NRBB50_1705 [AUD77321.1]
  NRBB50_0525 [AUD76165.1]
  NRBB50_2068 [AUD77672.1]
  NRBB50_0216 [AUD75889.1]
  NRBB50_1960 [AUD77569.1]
  NRBB50_1947 [AUD77556.1]
GT4
  NRBB50_1951 [AUD77560.1]
  NRBB50_0521 [AUD76161.1]
  NRBB50_0052 [AUD75730.1]
  NRBB50_1120 [AUD76748.1]
GT35
  NRBB50_1015 (fragment) [AUD76644.1]
  NRBB50_0071 [AUD75749.1]
GT51
  NRBB50_0578 [AUD76217.1]
GT119
  NRBB50_1459 [AUD77081.1]
  NRBB50_0081 [AUD75759.1]
CE9
  NRBB50_1016 [AUD76645.1]
  NRBB50_1447 [AUD77069.1]
CBM48+GH13
  NRBB50_0901 [AUD76534.1]
CBM50
  NRBB50_1136 [AUD76764.1]